Organism: Rhynchosporium secalis. Proteins placed by automatic annotation (unreviewed entries).

Sub-pathway: chorismate from D-erythrose 4-phosphate and phosphoenolpyruvate
Step 1 of 7: 3-deoxy-7-phosphoheptulonate synthase (EC 2.5.1.54). Genes: RSE6_04632 (A0A1E1M5T4)
  D-erythrose 4-phosphate + phosphoenolpyruvate + H2O = 7-phospho-2-dehydro-3-deoxy-D-arabino-heptonate + phosphate [RHEA:14717]
Step 6 of 7: 3-phosphoshikimate 1-carboxyvinyltransferase (EC 2.5.1.19); 3-dehydroquinate synthase (EC 4.2.3.4); 3-dehydroquinate dehydratase (EC 4.2.1.10); shikimate dehydrogenase (NADP(+)) (EC 1.1.1.25); shikimate kinase (EC 2.7.1.71). Genes: RSE6_06569 (A0A1E1MAT2)
  3-phosphoshikimate + phosphoenolpyruvate = 5-O-(1-carboxyvinyl)-3-phosphoshikimate + phosphate [RHEA:21256]
  7-phospho-2-dehydro-3-deoxy-D-arabino-heptonate = 3-dehydroquinate + phosphate [RHEA:21968]
  3-dehydroquinate = 3-dehydroshikimate + H2O [RHEA:21096]
  shikimate + NADP(+) = 3-dehydroshikimate + NADPH + H(+) [RHEA:17737]
  shikimate + ATP = 3-phosphoshikimate + ADP + H(+) [RHEA:13121]
Step 7 of 7: chorismate synthase (EC 4.2.3.5). Genes: RSE6_05073 (A0A1E1M6V9)
  5-O-(1-carboxyvinyl)-3-phosphoshikimate = chorismate + phosphate [RHEA:21020]

Pathway: chorismate biosynthesis (metabolic intermediate biosynthesis) in Rhynchosporium secalis.
